# Nucleotide metabolism > deoxynucleotides > salvage pathway > thymidine kinase (TK1)

Organism: Cucumis sativus
Source: MapMan bin assignment (MapMan store resource 536)

Genes assigned to this bin (3):
- csav3_1g017040
- csav3_ung053440
- csav3_6g009390

Identifier: 6.3.2.1
Parent bin: Nucleotide metabolism > deoxynucleotides > salvage pathway
